Target: Abat
Organism: Rattus norvegicus (translated from human by orthology)
Identifier: P50554
Protein name: 4-aminobutyrate aminotransferase, mitochondrial

Regulation collected from pathway and interaction resources:
- Myc (Myc proto-oncogene protein) regulates transcription of Abat [HTRIdb; PMID 18414489]
- Binding partners, no direction known: Crk [DOMINO, SPIKE; PMID 17474147]